Organism: Elaeis guineensis
Source: MapMan bin assignment (PLAZA 5.0)

Genes assigned to this bin (2):
- p5.00_sc00071_p0094
- p5.00_sc00205_p0040

MapMan bin: Nucleotide metabolism > purines > salvage pathway > adenosine kinase
Identifier: 6.1.3.3
Parent bin: Nucleotide metabolism > purines > salvage pathway
